L-leucine biosynthesis in Helicobacter cholecystus

Class: Amino-acid biosynthesis. Proteins placed by automatic annotation (unreviewed entries).

Sub-pathway: L-leucine from 3-methyl-2-oxobutanoate
Step 4 of 4: branched-chain-amino-acid transaminase (EC 2.6.1.42). Genes: ilvE (CQA62_05870, A0A3D8ITL2)
  L-isoleucine + 2-oxoglutarate = (S)-3-methyl-2-oxopentanoate + L-glutamate [RHEA:24801]
  L-valine + 2-oxoglutarate = 3-methyl-2-oxobutanoate + L-glutamate [RHEA:24813]
  L-leucine + 2-oxoglutarate = 4-methyl-2-oxopentanoate + L-glutamate [RHEA:18321]
